Organism: Corynebacterium lizhenjunii. Proteins placed by automatic annotation (unreviewed entries).

Sub-pathway: UMP from uracil
Step 1 of 1: uracil phosphoribosyltransferase (EC 2.4.2.9). Genes: upp (G7Y31_09280, A0A7T0KDE1)
  UMP + diphosphate = 5-phospho-alpha-D-ribose 1-diphosphate + uracil [RHEA:13017]

Pathway: UMP biosynthesis via salvage pathway (pyrimidine metabolism) in Corynebacterium lizhenjunii.
